# Phytohormone action > salicylic acid > transport > salicylic acid transporter (EDS5)

Organism: Manihot esculenta
Source: MapMan bin assignment (MapMan store resource 540)

Genes assigned to this bin (3):
- LOC110613165 (protein DETOXIFICATION 46, chloroplastic)
- LOC110626258 (protein DETOXIFICATION 46, chloroplastic)
- manes.11g091900

Identifier: 11.8.4.1
Parent bin: Phytohormone action > salicylic acid > transport
